Ubiquinone biosynthesis in Qipengyuania flava 21-3

Genome GCF_008932225.1 (Alphaproteobacteria); 6 of 9 orthologous groups present.

- UbiA, 4-hydroxybenzoate polyprenyltransferase (COG0382; EC 2.5.1.39): D0Y83_RS08145 (WP_151885546.1, 304 aa)
- UbiH, 2-polyprenyl-6-methoxyphenol hydroxylase (COG0654; EC 1.14.13.240): D0Y83_RS13965 (WP_151886216.1, 404 aa)
- AarF, Probable protein kinase of UbiI (COG0661): D0Y83_RS00800 (WP_151884732.1, 528 aa), D0Y83_RS05105 (WP_192796968.1, 520 aa), D0Y83_RS06795 (WP_151885388.1, 446 aa)
- UbiG, 2-polyprenyl-6-hydroxyphenol methylase (COG2227; EC 2.1.1.222): D0Y83_RS01000 (WP_151884753.1, 256 aa), D0Y83_RS01330 (WP_151884787.1, 206 aa)
- COQ7, Demethoxyubiquinone hydroxylase (COG2941; EC 1.14.99.60): D0Y83_RS02720 (WP_067465131.1, 175 aa)
- COQ4, Ubiquinone biosynthesis protein COQ4 (COG5031; EC 4.1.1.130): D0Y83_RS00735 (WP_063511645.1, 230 aa), D0Y83_RS10145 (WP_151885764.1, 282 aa)
Not found in this genome: UbiC (COG3161), UbiD (COG0043), UbiX (COG0163)
